CDP-diacylglycerol biosynthesis in Beggiatoa leptomitoformis

Class: Phospholipid metabolism. Proteins placed by automatic annotation (unreviewed entries).

Sub-pathway: CDP-diacylglycerol from sn-glycerol 3-phosphate
Step 3 of 3: phosphatidate cytidylyltransferase (EC 2.7.7.41). Genes: BLE401_09005 (A0A2N9YEC4)
  a 1,2-diacyl-sn-glycero-3-phosphate + CTP + H(+) = a CDP-1,2-diacyl-sn-glycerol + diphosphate [RHEA:16229]
